CRISPR-Cas system in Buttiauxella 3AFRM03

Genome GCF_003675305.1 (Gammaproteobacteria); 1 of 46 orthologous groups present.

- Csa3, CRISPR-associated protein Csa3, CARF domain (COG3415): D8682_RS02695 (WP_121813461.1, 383 aa), D8682_RS06445 (WP_121813852.1, 383 aa), D8682_RS08720 (WP_121814077.1, 260 aa), D8682_RS20660 (WP_121815032.1, 383 aa), D8682_RS24475 (WP_121815379.1, 383 aa)
Not found in this genome: Cas3 (COG1203), Csm5 (COG1332), Cmr4 (COG1336), Csm3 (COG1337), Cas2 (COG1343), Cas10 (COG1353), Cmr1 (COG1367), Csm2 (COG1421), Cas4 (COG1468), Csx1 (COG1517), Cas1 (COG1518), Csm4 (COG1567), Cas6 (COG1583), Cmr6 (COG1604), Cas5 (COG1688), Cmr3 (COG1769), Cas7 (COG1857), Cas3 (COG2254), Cmr5 (COG3337), Cas9 (COG3513), Cas7 (COG3649), Csm6 (COG4006), Cas4 (COG4343), Cas6a (COG5551), Cas10d (COG5930), Cas12a (COG5931), Cas3f (COG5932), Cas5f (COG5933), Cas6e (COG5934), Cas6f (COG5935), Cas7f (COG5936), Cas8a4 (COG5937), Cas8b1 (COG5938), Cas8b2 (COG5939), Cas8b3 (COG5940), Cas8c (COG5941), Cas8e (COG5942), Cas8f (COG5943), Cas8g1 (COG5944), Csb1gr7 (COG5945), Csb5gr5 (COG5946), Csc1gr5 (COG5947), Csc2gr7 (COG5948), Cse2gr11 (COG5949), Csx10gr5 (COG5950)
